Predicted complex ADAMTS17-ADAMTS19-B4GALNT3-BRINP3 and others
Organism: Homo sapiens
Complex Portal accession: CPX-13716

Components:
TPST1 (Protein-tyrosine sulfotransferase 1, UniProt O60507)
HTRA3 (Serine protease HTRA3, UniProt P83110)
SCGB2A2 (Mammaglobin-A, UniProt Q13296)
NOMO2 (BOS complex subunit NOMO2, UniProt Q5JPE7)
B4GALNT3 (Beta-1,4-N-acetylgalactosaminyltransferase 3, UniProt Q6L9W6)
BRINP3 (BMP/retinoic acid-inducible neural-specific protein 3, UniProt Q76B58)
ADAMTS17 (A disintegrin and metalloproteinase with thrombospondin motifs 17, UniProt Q8TE56)
ADAMTS19 (A disintegrin and metalloproteinase with thrombospondin motifs 19, UniProt Q8TE59)
SEMA4D (Semaphorin-4D, UniProt Q92854)
NXPE3 (NXPE family member 3, UniProt Q969Y0)

hu.MAP: huMAP3_03907.1
Evidence: machine learning method evidence used in automatic assertion (ECO:0008004)